Organism: Daucus carota
Source: MapMan bin assignment (PLAZA 5.0)

Genes assigned to this bin (2):
- DCAR_023620
- DCAR_025890

MapMan bin: Chromatin organisation > histone chaperone activities > histone chaperone (ASF1)
Identifier: 12.2.4
Parent bin: Chromatin organisation > histone chaperone activities
